A KEGG organism pathway
Organism: Brevundimonas vancanneytii (Prokaryotes > Bacteria > Alphaproteobacteria > Brevundimonas)
Derived from the reference map by orthology, which does not show that the pathway is active here.

Reaction sequence 1 (genes listed for only part of it):
Step 1: 3-Phospho-D-glycerate => 3-Phosphonooxypyruvate. 3-Phospho-D-glycerate + NAD+ <=> 3-Phosphonooxypyruvate + NADH + H+ (R01513, EC 1.1.1.95). Catalysed by D-3-phosphoglycerate dehydrogenase / 2-oxoglutarate reductase: serA (NCTC9239_00854).
Step 2: 3-Phosphonooxypyruvate => O-Phospho-L-serine. O-Phospho-L-serine + 2-Oxoglutarate <=> 3-Phosphonooxypyruvate + L-Glutamate (R04173, EC 2.6.1.52). Catalysed by phosphoserine aminotransferase: serC (NCTC9239_00749).
Step 3: O-Phospho-L-serine => L-Serine. Reaction R00582. No gene is listed for this step.

Reaction sequence 2 (genes listed for only part of it):
Step 1: Formaldehyde => Glycerone. Reaction R01440. No gene is listed for this step.
Step 2: Glycerone => Glycerone phosphate. Reaction R01011. No gene is listed for this step.
Step 3: Glycerone phosphate <=> D-Fructose 1,6-bisphosphate. D-Fructose 1,6-bisphosphate <=> Glycerone phosphate + D-Glyceraldehyde 3-phosphate (R01068, EC 4.1.2.13). Catalysed by fructose-bisphosphate aldolase, class II: fda (NCTC9239_00755).
Step 4: D-Fructose 1,6-bisphosphate => D-Fructose 6-phosphate. D-Fructose 1,6-bisphosphate + H2O <=> D-Fructose 6-phosphate + Orthophosphate (R00762, EC 3.1.3.11). Catalysed by fructose-1,6-bisphosphatase I: fbp (NCTC9239_02632).

Further reactions:
  Glycine => L-Serine. 5,10-Methylenetetrahydrofolate + Glycine + H2O <=> Tetrahydrofolate + L-Serine (R00945, EC 2.1.2.1). Catalysed by glycine hydroxymethyltransferase: glyA (NCTC9239_00299), glyA2 (NCTC9239_01755).
  2-Phospho-D-glycerate <=> Phosphoenolpyruvate. 2-Phospho-D-glycerate <=> Phosphoenolpyruvate + H2O (R00658, EC 4.2.1.11). Catalysed by enolase 1/2/3: eno (NCTC9239_01610).
  Phosphoenolpyruvate => Oxaloacetate. Orthophosphate + Oxaloacetate <=> H2O + Phosphoenolpyruvate + CO2 (R00345, EC 4.1.1.31). Catalysed by phosphoenolpyruvate carboxylase: ppc_1 (NCTC9239_03132), ppc_2 (NCTC9239_03133).
  Oxaloacetate => (S)-Malate. (S)-Malate + NAD+ <=> Oxaloacetate + NADH + H+ (R00342, EC 1.1.1.37). Catalysed by malate dehydrogenase: mdh (NCTC9239_03363).
  Acetate <=> Acetyl-CoA. ATP + Acetate + CoA <=> AMP + Diphosphate + Acetyl-CoA (R00235, EC 6.2.1.1). Catalysed by acetyl-CoA synthetase: acsA (NCTC9239_00483).
  (2R)-3-Sulfolactate => 3-Sulfopyruvate. (2R)-3-Sulfolactate + NAD+ <=> 3-Sulfopyruvate + NADH + H+ (R07136, EC 1.1.1.37). Catalysed by malate dehydrogenase: mdh.
  L-Serine => 5,10-Methylenetetrahydromethanopterin. L-Serine + 5,6,7,8-Tetrahydromethanopterin <=> 5,10-Methylenetetrahydromethanopterin + Glycine + H2O (R09099, EC 2.1.2.1). Catalysed by glycine hydroxymethyltransferase: glyA, glyA2.
  2-Phospho-D-glycerate <=> 3-Phospho-D-glycerate (R01518, EC 5.4.2.11). Catalysed by 2,3-bisphosphoglycerate-dependent phosphoglycerate mutase: gpmA (NCTC9239_03461).
  S-(Hydroxymethyl)glutathione => S-Formylglutathione. S-(Hydroxymethyl)glutathione + NAD+ <=> S-Formylglutathione + NADH + H+ (R06983, EC 1.1.1.284). Catalysed by S-(hydroxymethyl)glutathione dehydrogenase / alcohol dehydrogenase: flhA_1 (NCTC9239_00465).
  S-Formylglutathione => Formate. S-Formylglutathione + H2O <=> Formate + Glutathione (R00527, EC 3.1.2.12). Catalysed by S-formylglutathione hydrolase: NCTC9239_00470.

The pathway described above: Methane metabolism - Brevundimonas vancanneytii
KEGG pathway bvy00680
Class: Metabolism > Energy metabolism

Methane is metabolized principally by methanotrophs and methanogens in the global carbon cycle. Methanotrophs consume methane as the only source of carbon, while methanogens produce methane as a metabolic byproduct. Methylotrophs, which are microorganisms that can obtain energy for growth by oxidizing one-carbon compounds, such as methanol and methane, are situated between methanotrophs and methanogens. Methanogens can obtain energy for growth by converting a limited number of substrates to methane under anaerobic conditions. Three types of methanogenic pathways are known: CO2 to methane, methanol to methane, and acetate to methane. Methanogens use 2-mercaptoethanesulfonate (CoM; coenzyme M) as the terminal methyl carrier in methanogenesis and have four enzymes for CoM biosynthesis. Coenzyme B-Coenzyme M heterodisulfide reductase (Hdr), requiring for the final reaction steps of methanogenic pathway, is divided into two types: cytoplasmic HdrABC in most methanogens and membrane-bound HdrED in Methanosarcina species. In methanotrophs and methyltrophs methane is oxidized to form formaldehyde, which is at the diverging point for further oxidation to CO2 for energy source and assimilation for biosynthesis. There are three pathways that convert formaldehyde to C2 or C3 compounds: serine pathway, ribulose monophosphate pathway, and xylulose monophosphate pathway. The first two pathways are found in prokaryotes and the third is found in yeast. As a special case of methylotrophs, various amines can be used as carbon sources in trimethylamine metabolism.
